Vesicle trafficking > multi-pathway trafficking regulation > target membrane fusion > regulation > regulatory ATPase (NSF/SEC18)
Cucumis sativus, MapMan bin assignment (MapMan store resource 536)

Identifier: 22.5.3.2.4
Parent bin: Vesicle trafficking > multi-pathway trafficking regulation > target membrane fusion > regulation

Genes assigned to this bin (2):
- csav3_ung045320
- csav3_1g017090
